Pathway: Benzoate degradation - Thiomonas intermedia
KEGG pathway tin00362
Organism: Thiomonas intermedia (Prokaryotes > Bacteria > Betaproteobacteria > Thiomonas)
The steps and any description are KEGG's general ones. This genome's genes are matched to them by orthology.
Class: Metabolism > Xenobiotics biodegradation and metabolism

Reactions
  Cyclohexane-1-carboxylate => trans-4-Hydroxycyclohexanecarboxylate. Cyclohexane-1-carboxylate + 2 Reduced ferredoxin + Oxygen + 2 H+ <=> trans-4-Hydroxycyclohexanecarboxylate + 2 Oxidized ferredoxin + H2O (R13327, EC 1.14.15.40). Catalysed by ferredoxin, 2Fe-2S: Tint_1062.
  2-Hydroxymuconate <=> gamma-Oxalocrotonate (R03966, EC 5.3.2.6). Catalysed by 4-oxalocrotonate tautomerase: Tint_2054, Tint_2860.
  3-Oxoadipyl-CoA => Succinyl-CoA + Acetyl-CoA. Succinyl-CoA + Acetyl-CoA <=> CoA + 3-Oxoadipyl-CoA (R00829, EC 2.3.1.16, 2.3.1.174). Catalysed by acetyl-CoA acyltransferase: Tint_1594, Tint_2600; 3-oxoadipyl-CoA thiolase: Tint_2998.
  2-Carboxy-2,5-dihydro-5-oxofuran-2-acetate <=> 2-Oxo-2,3-dihydrofuran-5-acetate. 2-Carboxy-2,5-dihydro-5-oxofuran-2-acetate <=> 2-Oxo-2,3-dihydrofuran-5-acetate + CO2 (R03470, EC 4.1.1.44). Catalysed by 4-carboxymuconolactone decarboxylase: Tint_2037.
  Pimeloyl-CoA => 6-Carboxyhex-2-enoyl-CoA. Pimeloyl-CoA + NAD+ <=> 6-Carboxyhex-2-enoyl-CoA + NADH + H+ (R05311, EC 1.3.1.62). Catalysed by pimeloyl-CoA dehydrogenase large subunit: Tint_1600; pimeloyl-CoA dehydrogenase small subunit: Tint_1601.
  3-Hydroxypimeloyl-CoA => 3-Oxopimeloyl-CoA. 3-Hydroxypimeloyl-CoA + NAD+ <=> 3-Oxopimeloyl-CoA + NADH + H+ (R05305, EC 1.1.1.35). Catalysed by 3-hydroxyacyl-CoA dehydrogenase: Tint_1595, Tint_2601.
  3-Oxopimeloyl-CoA => Glutaryl-CoA. 3-Oxopimeloyl-CoA + CoA <=> Glutaryl-CoA + Acetyl-CoA (R05586, EC 2.3.1.16). Catalysed by acetyl-CoA acyltransferase: Tint_1594, Tint_2600.
  Glutaryl-CoA => Crotonoyl-CoA. Glutaryl-CoA + Electron-transferring flavoprotein <=> Crotonoyl-CoA + Reduced electron-transferring flavoprotein + CO2 (R02488, EC 1.3.8.6). Catalysed by glutaryl-CoA dehydrogenase: Tint_0248.
  Crotonoyl-CoA => (S)-3-Hydroxybutanoyl-CoA. (S)-3-Hydroxybutanoyl-CoA <=> Crotonoyl-CoA + H2O (R03026, EC 4.2.1.17). Catalysed by enoyl-CoA hydratase: Tint_0302.
  (S)-3-Hydroxybutanoyl-CoA => Acetoacetyl-CoA. (S)-3-Hydroxybutanoyl-CoA + NADP+ <=> Acetoacetyl-CoA + NADPH + H+ (R01976, EC 1.1.1.157). Catalysed by 3-hydroxybutyryl-CoA dehydrogenase: Tint_3007.
  Acetoacetyl-CoA => Acetyl-CoA. 2 Acetyl-CoA <=> CoA + Acetoacetyl-CoA (R00238, EC 2.3.1.16, 2.3.1.9). Catalysed by acetyl-CoA C-acetyltransferase: Tint_1594, Tint_1316, Tint_2730; acetyl-CoA acyltransferase: Tint_1594, Tint_2600.

Compounds on the reference map, across all species
Pyruvate; Acetyl-CoA; Oxaloacetate; Acetaldehyde; Catechol; Succinyl-CoA; Phenol; 4-Hydroxybenzoate; Benzoate; 2,3-Dihydroxybenzoate; 3,4-Dihydroxybenzoate; Acetoacetyl-CoA; Benzoyl-CoA; Glutaryl-CoA; Hydroquinone; 3-Hydroxybenzoate; 2-Hydroxy-2,4-pentadienoate; 2,5-Dihydroxybenzoate; 2-Hydroxymuconate semialdehyde; 3-Oxoadipate; Crotonoyl-CoA; Pimeloyl-CoA; (S)-3-Hydroxybutanoyl-CoA; 3-Carboxy-cis,cis-muconate; 2-Carboxy-2,5-dihydro-5-oxofuran-2-acetate; Benzene; Resorcinol; 2-Maleylacetate; 3-Oxoadipyl-CoA; Glutaconyl-1-CoA; cis,cis-Muconate; 2-Hydroxymuconate; 4-Methoxybenzoate; Benzene-1,2,4-triol; 4-Hydroxybenzoyl-CoA; gamma-Oxalocrotonate; 2-Oxo-2,3-dihydrofuran-5-acetate; 4-Hydroxy-2-oxopentanoate; 2-Pyrone-4,6-dicarboxylate; 3-Hydroxy-cis,cis-muconate; 4-Oxocyclohexanecarboxylate; cis-1,2-Dihydrobenzene-1,2-diol; 4-Carboxy-4-hydroxy-2-oxoadipate; (1E,3E)-4-Hydroxybuta-1,3-diene-1,2,4-tricarboxylate; trans-4-Hydroxycyclohexanecarboxylate; (1E)-4-Oxobut-1-ene-1,2,4-tricarboxylate; 3-Carboxy-2-hydroxymuconate semialdehyde; 4-Carboxy-2-hydroxymuconate semialdehyde; 3-Carboxy-2,5-dihydro-5-oxofuran-2-acetate; 2-Hydroxy-2-hydropyrone-4,6-dicarboxylate; Parapyruvate; 4-Methylene-2-oxoglutarate; (1R,6S)-1,6-Dihydroxycyclohexa-2,4-diene-1-carboxylate; Cyclohexa-1,5-diene-1-carbonyl-CoA; 2-Aminobenzenesulfonate; 3-Sulfocatechol; 3-Hydroxypimeloyl-CoA; 3-Oxopimeloyl-CoA; 6-Carboxyhex-2-enoyl-CoA; 6-Hydroxycyclohex-1-ene-1-carbonyl-CoA; Cyclohexa-2,5-diene-1-carbonyl-CoA; Cyclohexa-1,4-diene-1-carbonyl-CoA; Cyclohex-1-ene-1-carbonyl-CoA; 2-Hydroxycyclohexane-1-carbonyl-CoA; 2-Oxocyclohexane-1-carbonyl-CoA; 6-Oxocyclohex-1-ene-1-carbonyl-CoA; Cyclohexane-1-carboxylate; Cyclohexane-1-carbonyl-CoA; 5-Carboxy-2-pentenoyl-CoA; (S)-5-Oxo-2,5-dihydrofuran-2-acetate; 3,4-Didehydroadipyl-CoA; 3,4-Didehydroadipyl-CoA semialdehyde; 2,3-Epoxy-2,3-dihydrobenzoyl-CoA; 2,6-Dihydroxybenzoate; cis-4-Hydroxycyclohexane-1-carboxylate; 4-Oxocyclohex-2-ene-1-carboxylate; 4-Oxocyclohex-2,5-dienecarboxylate

Related pathways
  Glycolysis / Gluconeogenesis; Citrate cycle (TCA cycle); Tyrosine metabolism; Phenylalanine metabolism; Chlorocyclohexane and chlorobenzene degradation; Aminobenzoate degradation; Folate biosynthesis
